EMBL GEMs Riemerella columbipharyngis DSM 24015: Murein Biosynthesis
Organism: Riemerella columbipharyngis DSM 24015
10 reactions and 6 genes.
The model file names no subsystems; reactions are grouped by the subsystem or pathway that their identifiers have in BiGG, VMH, KEGG or MetaCyc, so a group may be only a fragment of its pathway.

- H2O + Two linked disacharide pentapeptide and tripeptide murein units (uncrosslinked, middle of chain) -> D-Alanine + Two linked disacharide tetrapeptide and tripeptide murein units (uncrosslinked, middle of chain) in the periplasm. Murein D,D-carboxypeptidase (murein5p3p) (periplasm) (EC 3.4.16.4), encoded by WP_092735650.1 or WP_092736292.1.
- 2 Undecaprenyl-diphospho-N-acetylmuramoyl-(N-acetylglucosamine)-L-ala-D-glu-meso-2,6-diaminopimeloyl-D-ala-D-ala [cytosol] -> 2 H+ [cytosol] + 2 Undecaprenyl diphosphate [cytosol] + Two linked disacharide pentapeptide murein units (uncrosslinked, middle of chain) [periplasm]. Murein polymerizing transglycosylase, encoded by WP_092736325.1 or WP_092737464.1 or WP_092737732.1.
- Two linked disacharide pentapeptide murein units (uncrosslinked, middle of chain) -> D-Alanine + Two disacharide linked murein units, pentapeptide crosslinked tetrapeptide (A2pm->D-ala) (middle of chain) in the periplasm. Murein crosslinking transpeptidase 1A:(A2pm->D-ala) (periplasm), encoded by WP_092736033.1 or WP_092737464.1.
- H2O + Two disacharide linked murein units, pentapeptide crosslinked tetrapeptide (A2pm->D-ala) (middle of chain) -> D-Alanine + Two disacharide linked murein units, tetrapeptide corsslinked tetrapeptide (A2pm->D-ala) (middle of chain) in the periplasm. Murein D,D-carboxypeptidase (murein5px4p) (periplasm) (EC 3.4.16.4), encoded by WP_092735650.1 or WP_092736292.1.
- Two linked disacharide pentapeptide murein units (uncrosslinked, middle of chain) -> D-Alanyl-D-alanine + Two disacharide linked murein units, pentapeptide corsslinked tripeptide (A2pm->A2pm) (middle of chain) in the periplasm. Murein crosslinking transpeptidase 1B:(A2pm->A2pm) (periplasm), encoded by WP_092736033.1 or WP_092737464.1.
- H2O + Two linked disacharide pentapeptide murein units (uncrosslinked, middle of chain) -> D-Alanine + Two linked disacharide pentapeptide and tetrapeptide murein units (uncrosslinked, middle of chain) in the periplasm. Murein D,D-carboxypeptidase (murein5p5p) (periplasm) (EC 3.4.16.4), encoded by WP_092735650.1 or WP_092736292.1.
- H2O + Two linked disacharide pentapeptide and tetrapeptide murein units (uncrosslinked, middle of chain) -> D-Alanine + Two linked disacharide tetrapeptide murein units (uncrosslinked, middle of chain) in the periplasm. Murein D,D-carboxypeptidase (murein5p4p) (periplasm) (EC 3.4.16.4), encoded by WP_092735650.1 or WP_092736292.1.
- Undecaprenyl-diphospho-N-acetylmuramoyl-(N-acetylglucosamine)-L-ala-D-glu-meso-2,6-diaminopimeloyl-D-ala-D-ala [cytosol] + Two linked disacharide pentapeptide murein units (uncrosslinked, middle of chain) [periplasm] -> H+ [cytosol] + Undecaprenyl diphosphate [cytosol] + Three linked disacharide pentapeptide murein units (uncrosslinked, middle of chain) [periplasm]. Murein polymerizing transglycosylase 2 (three linked units), encoded by WP_092736325.1 or WP_092737464.1.
- Three linked disacharide pentapeptide murein units (uncrosslinked, middle of chain) -> 2 D-Alanine + Three disacharide linked murein units (pentapeptide crosslinked tetrapeptide (A2pm->D-ala) tetrapeptide corsslinked tetrapeptide (A2pm->D-ala)) (middle of chain) in the periplasm. Murein crosslinking transpeptidase 1A:(A2pm->D-ala) (periplasm), encoded by WP_092736033.1 or WP_092737464.1.
- H2O + Three disacharide linked murein units (pentapeptide crosslinked tetrapeptide (A2pm->D-ala) tetrapeptide corsslinked tetrapeptide (A2pm->D-ala)) (middle of chain) -> D-Alanine + Three disacharide linked murein units (tetrapeptide crosslinked tetrapeptide (A2pm->D-ala) & tetrapeptide corsslinked tetrapeptide (A2pm->D-ala)) (middle of chain) in the periplasm. Murein D,D-carboxypeptidase (murein5px4px4p) (periplasm) (EC 3.4.16.4), encoded by WP_092735650.1 or WP_092736292.1.

Genes: WP_092736033.1, WP_092737464.1, WP_092735650.1, WP_092736292.1, WP_092736325.1, WP_092737732.1